L-asparagine biosynthesis in Cariama cristata

Class: Amino-acid biosynthesis. Proteins placed by automatic annotation (unreviewed entries).

Sub-pathway: L-asparagine from L-aspartate (L-Gln route)
Step 1 of 1: asparagine synthase (glutamine-hydrolyzing) (EC 6.3.5.4). Genes: N322_12361 (A0A091M053)
  L-aspartate + L-glutamine + ATP + H2O = L-asparagine + L-glutamate + AMP + diphosphate + H(+) [RHEA:12228]
